A KEGG organism pathway
Organism: Pandoraea pulmonicola (Prokaryotes > Bacteria > Betaproteobacteria > Pandoraea)
Projected from a reference pathway through KEGG orthologs, so not all of it need apply to this organism.

Reaction sequence 1 (genes listed for only part of it):
Step 1: Geranylgeranyl diphosphate => Prephytoene diphosphate. 2 Geranylgeranyl diphosphate <=> Diphosphate + Prephytoene diphosphate (R02065, EC 2.5.1.32). Catalysed by 15-cis-phytoene synthase: RO07_22810.
Step 2: Prephytoene diphosphate => 15-cis-Phytoene. Prephytoene diphosphate <=> Diphosphate + 15-cis-Phytoene (R04218, EC 2.5.1.32). Catalysed by 15-cis-phytoene synthase: RO07_22810.
Step 3: 15-cis-Phytoene => 15,9'-dicis-Phytofluene. Reaction R09653. No gene is listed for this step.
Step 4: 15,9'-dicis-Phytofluene => 9,15,9'-tricis-zeta-Carotene. Reaction R09654. No gene is listed for this step.
Step 5: 9,15,9'-tricis-zeta-Carotene => 9,9'-dicis-zeta-Carotene. Reaction R09655. No gene is listed for this step.
Step 6: 9,9'-dicis-zeta-Carotene => 7,9,9'-tricis-Neurosporene. Reaction R09656. No gene is listed for this step.
Step 7: 7,9,9'-tricis-Neurosporene => 7,9,7',9'-tetracis-Lycopene. Reaction R09658. No gene is listed for this step.
Step 8: 7,9,7',9'-tetracis-Lycopene => Lycopene. Reaction R07512. No gene is listed for this step.
Step 9: From the product of step 2: 15-cis-Phytoene => all-trans-Phytofluene. 15-cis-Phytoene + Acceptor <=> all-trans-Phytofluene + Reduced acceptor (R09692, EC 1.3.99.28, 1.3.99.29, 1.3.99.31). Catalysed by phytoene desaturase: RO07_02395.
Step 10: all-trans-Phytofluene => all-trans-zeta-Carotene. all-trans-Phytofluene + Acceptor <=> all-trans-zeta-Carotene + Reduced acceptor (R04787, EC 1.3.99.28, 1.3.99.29, 1.3.99.31). Catalysed by phytoene desaturase: RO07_02395.
Step 11: all-trans-zeta-Carotene => all-trans-Neurosporene. all-trans-zeta-Carotene + Reduced acceptor + Oxygen <=> all-trans-Neurosporene + 2 H2O + Acceptor (R04798, EC 1.3.99.26, 1.3.99.28, 1.3.99.31). Catalysed by phytoene desaturase: RO07_02395.
Step 12: all-trans-Neurosporene => Lycopene. all-trans-Neurosporene + Reduced acceptor + Oxygen <=> Lycopene + Acceptor + 2 H2O (R04800, EC 1.3.99.26, 1.3.99.31). Catalysed by phytoene desaturase: RO07_02395.

Further reactions:
* Prephytoene diphosphate => 15-cis-Phytoene. Prephytoene diphosphate <=> all-trans-Phytoene + Diphosphate (R07270, EC 2.5.1.32). Catalysed by 15-cis-phytoene synthase: RO07_22810.

Compounds on the reference map, across all species:
Geranylgeranyl diphosphate; trans,trans-Farnesyl diphosphate; beta-Carotene; Prephytoene diphosphate; Presqualene diphosphate; all-trans-Phytoene; all-trans-Phytofluene; 15-cis-Phytoene; all-trans-zeta-Carotene; all-trans-Neurosporene; Lycopene; alpha-Carotene; beta-Zeacarotene; gamma-Carotene; Abscisate; Zeaxanthin; Antheraxanthin; Astaxanthin; Canthaxanthin; Capsanthin; Capsorubin; delta-Carotene; Zeinoxanthin; beta-Cryptoxanthin; Echinenone; Lutein; Neoxanthin; Neurosporaxanthin; Torulene; Violaxanthin; Strigol; Phaseic acid; 9'-cis-Neoxanthin; 9-cis-Violaxanthin; Xanthoxin; Xanthoxic acid; Abscisic aldehyde; Abscisic alcohol; 8'-Hydroxyabscisate; 9,9'-dicis-zeta-Carotene; 7,9,7',9'-tetracis-Lycopene; 1'-Hydroxy-gamma-carotene; 1'-Hydroxytorulene; 1'-Hydroxy-gamma-carotene glucoside; 1'-Hydroxy-gamma-carotene glucoside ester; 3,4-Dehydrolycopene; 3,4-Dehydrorhodopin; Anhydrorhodovibrin; Rhodovibrin; Hydroxyspirilloxanthin; Spirilloxanthin; 2-Ketospirilloxanthin; 2,2'-Diketospirilloxanthin; 3,4-Dihydroanhydrorhodovibrin; 3',4'-Dihydrorhodovibrin; 3,4,3',4'-Tetrahydrospirilloxanthin; Chloroxanthin; 3,4-Dihydrospheroidene; Demethylspheroidene; Spheroidene; Hydroxyspheroidene; Spheroidenone; Hydroxyspheroidenone; Chlorobactene; Hydroxychlorobactene; Hydroxychlorobactene glucoside; Hydroxychlorobactene glucoside ester; (2'S)-Deoxymyxol 2'-(2,4-di-O-methyl-alpha-L-fucoside); (3R,2'S)-Myxol 2'-(2,4-di-O-methyl-alpha-L-fucoside); (2'S)-Deoxymyxol 2'-alpha-L-fucoside; (3R,2'S)-Myxol 2'-alpha-L-fucoside; (3S,2'S)-4-Ketomyxol 2'-alpha-L-fucoside; Isorenieratene; 3'-Hydroxyechinenone; 3-Hydroxyechinenone; Phoenicoxanthin; Adonixanthin; Zeaxanthin diglucoside; Abscisic acid glucose ester; Dihydrophaseic acid; alpha-Cryptoxanthin; Thermocryptoxanthin; Thermozeaxanthin; Thermobiszeaxanthin; 4,4'-Diapophytoene; 4,4'-Diaponeurosporene; 4,4'-Diaponeurosporenic acid; Glucosyl-4,4'-diaponeurosporenoate; Staphyloxanthin; Rhodopinal; Rhodopinal glucoside; (2S,2'S)-Oscillol; (2S,2'S)-Oscillol 2,2'-di(alpha-L-fucoside); epsilon-Carotene; R.g.-Keto I; R.g.-Keto III; Thiothece-474; Okenone; Caloxanthin; Nostoxanthin; 7,8-Dihydro-beta-carotene; beta-Isorenieratene; Astaxanthin diester; Strigolactone ABC-rings; 5-Deoxystrigol; 7,9,9'-tricis-Neurosporene; 9,15,9'-tricis-zeta-Carotene; 15,9'-dicis-Phytofluene; 1-Hydroxy-1,2-dihydrolycopene; 4,4'-Diapolycopene; 4,4'-Diapolycopenedial; 4,4'-Diaponeurosporen-4-al; 4'-Apo-beta,psi-caroten-4'-al; 9-cis-beta-Carotene; 9-cis-10'-Apo-beta-carotenal; Carlactone; 4,4'-Diapolycopene-4,4'-dioate; Dihydroisopentenyldehydrorhodopin; Isopentenyldehydrorhodopin; Dihydrobisanhydrobacterioruberin; 1'-Hydroxy-1',2'-dihydro-beta,psi-caroten-4'-one; Bisanhydrobacterioruberin; Monoanhydrobacterioruberin; Bacterioruberin; Sorgomol; (11R)-Carlactonoic acid; (11R)-Methyl carlactonoate; (11R)-Hydroxymethyl carlactonoate

This pathway is Carotenoid biosynthesis - Pandoraea pulmonicola.
KEGG pathway ppul00906
Class: Metabolism > Metabolism of terpenoids and polyketides

Modules complete in this genome:
* Lycopene biosynthesis, geranylgeranyl-PP => lycopene (M00097)

Related pathways:
* Terpenoid backbone biosynthesis
